Murein Recycling in Actinoplanes missouriensis 431
Subsystem of EMBL GEMs Actinoplanes missouriensis 431, a genome-scale metabolic model of Actinoplanes missouriensis 431. It holds 27 reactions and 21 genes.
The model file names no subsystems; reactions are grouped by the subsystem or pathway that their identifiers have in BiGG, VMH, KEGG or MetaCyc, so a group may be only a fragment of its pathway.

reaction | equation | compartment | EC | gene rule | PMID
ALAALAD: D-alanine-D-alanine dipeptidase | D-Alanyl-D-alanine + H2O -> 2 D-Alanine | cytosol | 3.4.13.22 | WP_014446529.1 | -
MDDEP3pp: Murein D,D-endopeptidase (murein5px4p) (periplasm) | H2O + Two disacharide linked murein units, pentapeptide crosslinked tetrapeptide (A2pm->D-ala) (middle of chain) -> Two linked disacharide pentapeptide and tetrapeptide murein units (uncrosslinked, middle of chain) | periplasm | - | WP_014440625.1 or WP_014447911.1 | -
MDDEP4pp: Murein D,D-endopeptidase (murein4px4px4p) (periplasm) | H2O + Three disacharide linked murein units (tetrapeptide crosslinked tetrapeptide (A2pm->D-ala) & tetrapeptide corsslinked tetrapeptide (A2pm->D-ala)) (middle of chain) -> Three disacharide linked murein units (tetrapeptide crosslinked tetrapeptide (A2pm->D-ala), one uncrosslinked tetrapaptide) (middle of chain) | periplasm | - | WP_014440625.1 or WP_014447911.1 | -
MLTGY4pp: Murein lytic transglycosylase (murein4px4p4p) (periplasm) | Three disacharide linked murein units (tetrapeptide crosslinked tetrapeptide (A2pm->D-ala), one uncrosslinked tetrapaptide) (middle of chain) -> N-Acetyl-D-glucosamine(anhydrous)N-Acetylmuramyl-tetrapeptide + Two disacharide linked murein units, tetrapeptide corsslinked tetrapeptide (A2pm->D-ala) (middle of chain) | periplasm | - | WP_014447734.1 | -
AGM4Pt2pp: GlcNAc-anhMurNAc tetrapeptide transport in via proton symport (periplasm) | N-Acetyl-D-glucosamine(anhydrous)N-Acetylmuramyl-tetrapeptide [periplasm] + H+ [periplasm] -> N-Acetyl-D-glucosamine(anhydrous)N-Acetylmuramyl-tetrapeptide [cytosol] + H+ [cytosol] | several | - | - | -
AGM4PA: N-Acetyl-D-glucosamine(anhydrous)N-Acetylmuramyl-tetrapeptide amidase | N-Acetyl-D-glucosamine(anhydrous)N-Acetylmuramyl-tetrapeptide + H2O -> L-alanine-D-glutamate-meso-2,6-diaminoheptanedioate-D-alanine + N-Acetyl-D-glucosamine(anhydrous)N-Acetylmuramic acid | cytosol | - | WP_014440281.1 | -
4PCP: Tetrapeptide L,D-carboxypeptidase | L-alanine-D-glutamate-meso-2,6-diaminoheptanedioate-D-alanine + H2O -> L-alanine-D-glutamate-meso-2,6-diaminoheptanedioate + D-Alanine | cytosol | - | WP_014443482.1 | -
UM3PL: UDP-N-acetylmuramate:L-alanyl-gamma-D-glutamyl-meso-diaminopimelate ligase | L-alanine-D-glutamate-meso-2,6-diaminoheptanedioate + ATP + UDP-N-acetylmuramate -> ADP + H+ + Phosphate + UDP-N-acetylmuramoyl-L-alanyl-D-gamma-glutamyl-meso-2,6-diaminopimelate | cytosol | - | - | -
AGMH: N-Acetyl-D-glucosamine(anhydrous)N-Acetylmuramyl beta -1,4-N-acetylglucosaminidase | N-Acetyl-D-glucosamine(anhydrous)N-Acetylmuramic acid + H2O -> N-Acetyl-D-glucosamine + 1,6-anhydrous-N-Acetylmuramate | cytosol | - | WP_014441422.1 or WP_014441904.1 or WP_014444133.1 or WP_014446420.1 | -
ACGAMK: N-acetylglucosamine kinase | N-Acetyl-D-glucosamine + ATP -> N-Acetyl-D-glucosamine 6-phosphate + ADP + H+ | cytosol | 2.7.1.59 | - | -
ANHMK: 1,6-anhydrous-N-Acetylmuramate kinase | 1,6-anhydrous-N-Acetylmuramate + ATP + H2O -> N-acetylmuramate 6-phosphate + ADP + H+ | cytosol | - | - | -
AGM4PCP: N-Acetyl-D-glucosamine(anhydrous)N-Acetylmuramyl-tetrapeptide L,D-carboxypeptidase | N-Acetyl-D-glucosamine(anhydrous)N-Acetylmuramyl-tetrapeptide + H2O -> D-Alanine + N-Acetyl-D-glucosamine(anhydrous)N-Acetylmuramyl-tripeptide | cytosol | - | WP_014443482.1 | -
AGM3PA: N-Acetyl-D-glucosamine(anhydrous)N-Acetylmuramyl-tripeptide amidase | N-Acetyl-D-glucosamine(anhydrous)N-Acetylmuramyl-tripeptide + H2O -> L-alanine-D-glutamate-meso-2,6-diaminoheptanedioate + N-Acetyl-D-glucosamine(anhydrous)N-Acetylmuramic acid | cytosol | - | WP_014440281.1 | -
AGM3PH: N-Acetyl-D-glucosamine(anhydrous)N-Acetylmuramyl-tripeptide beta -1,4-N-acetylglucosaminidase | N-Acetyl-D-glucosamine(anhydrous)N-Acetylmuramyl-tripeptide + H2O -> N-Acetyl-D-glucosamine + 1,6-anhydrous-N-Acetylmuramyl-tripeptide | cytosol | - | WP_014441422.1 or WP_014441904.1 or WP_014444133.1 or WP_014446420.1 | -
AM3PA: Anhydrous-N-Acetylmuramyl-tripeptide amidase | 1,6-anhydrous-N-Acetylmuramyl-tripeptide + H2O -> L-alanine-D-glutamate-meso-2,6-diaminoheptanedioate + 1,6-anhydrous-N-Acetylmuramate | cytosol | - | WP_014440281.1 | -
AGM4PH: N-Acetyl-D-glucosamine(anhydrous)N-Acetylmuramyl-tetrapeptide beta -1,4-N-acetylglucosaminidase | N-Acetyl-D-glucosamine(anhydrous)N-Acetylmuramyl-tetrapeptide + H2O -> N-Acetyl-D-glucosamine + 1,6-anhydrous-N-Acetylmuramyl-tetrapeptide | cytosol | - | WP_014441422.1 or WP_014441904.1 or WP_014444133.1 or WP_014446420.1 | -
AM4PA: Anhydrous-N-Acetylmuramyl-tetrapeptide amidase | 1,6-anhydrous-N-Acetylmuramyl-tetrapeptide + H2O -> L-alanine-D-glutamate-meso-2,6-diaminoheptanedioate-D-alanine + 1,6-anhydrous-N-Acetylmuramate | cytosol | - | WP_014440281.1 | -
AM4PCP: Anhydrous-N-Acetylmuramyl-tetrapeptide L,D-carboxypeptidase | 1,6-anhydrous-N-Acetylmuramyl-tetrapeptide + H2O -> D-Alanine + 1,6-anhydrous-N-Acetylmuramyl-tripeptide | cytosol | - | WP_014443482.1 | -
MDDEP1pp: Murein D,D-endopeptidase (murein4px4p) (periplasm) | H2O + Two disacharide linked murein units, tetrapeptide corsslinked tetrapeptide (A2pm->D-ala) (middle of chain) -> Two linked disacharide tetrapeptide murein units (uncrosslinked, middle of chain) | periplasm | - | WP_014440625.1 or WP_014447911.1 | -
MLTGY1pp: Murein lytic transglycosylase (murein4p4p) (periplasm) | Two linked disacharide tetrapeptide murein units (uncrosslinked, middle of chain) -> 2 N-Acetyl-D-glucosamine(anhydrous)N-Acetylmuramyl-tetrapeptide | periplasm | - | WP_014447734.1 | -
MLDEP1pp: Murein L,D-endopeptidase (murein3px3p) (periplasm) | H2O + Two disacharide linked murein units, tripeptide crosslinked tripeptide (A2pm->A2pm) (middle of chain) -> Two linked disacharide tripeptide murein units (uncrosslinked, middle of chain) | periplasm | - | WP_014440830.1 or WP_014440831.1 or WP_014441005.1 or WP_014447442.1 or WP_083888758.1 | -
MLTGY3pp: Murein lytic transglycosylase (murein3p3p) (periplasm) | Two linked disacharide tripeptide murein units (uncrosslinked, middle of chain) -> 2 N-Acetyl-D-glucosamine(anhydrous)N-Acetylmuramyl-tripeptide | periplasm | - | WP_014447734.1 | -
AGM3PApp: N-Acetyl-D-glucosamine(anhydrous)N-Acetylmuramyl-tripeptide amidase (periplasm) | N-Acetyl-D-glucosamine(anhydrous)N-Acetylmuramyl-tripeptide + H2O -> L-alanine-D-glutamate-meso-2,6-diaminoheptanedioate + N-Acetyl-D-glucosamine(anhydrous)N-Acetylmuramic acid | periplasm | - | WP_014440281.1 | -
3PEPTabcpp: Tripeptide (LalaDgluMdap) transport via ABC system (periplasm) | ATP [cytosol] + H2O [cytosol] + L-alanine-D-glutamate-meso-2,6-diaminoheptanedioate [periplasm] -> L-alanine-D-glutamate-meso-2,6-diaminoheptanedioate [cytosol] + ADP [cytosol] + H+ [cytosol] + Phosphate [cytosol] | several | - | (WP_014440822.1 and WP_014440826.1 and WP_014443316.1 and WP_014445770.1 and WP_014447952.1) or (WP_014440822.1 and WP_014440826.1 and WP_014445770.1 and WP_014447952.1 and WP_041829537.1) | -
AGMt2pp: GlcNAc-anhMurNAc transport in via proton symport (periplasm) | N-Acetyl-D-glucosamine(anhydrous)N-Acetylmuramic acid [periplasm] + H+ [periplasm] -> N-Acetyl-D-glucosamine(anhydrous)N-Acetylmuramic acid [cytosol] + H+ [cytosol] | several | - | - | -
MLDEP2pp: Murein L,D-endopeptidase (murein5px3p) (periplasm) | H2O + Two disacharide linked murein units, pentapeptide corsslinked tripeptide (A2pm->A2pm) (middle of chain) -> Two linked disacharide pentapeptide and tripeptide murein units (uncrosslinked, middle of chain) | periplasm | - | WP_014440830.1 or WP_014440831.1 or WP_014441005.1 or WP_014447442.1 or WP_083888758.1 | -
MLTGY2pp: Murein lytic transglycosylase (murein4p3p) (periplasm) | Two linked disacharide tetrapeptide and tripeptide murein units (uncrosslinked, middle of chain) -> N-Acetyl-D-glucosamine(anhydrous)N-Acetylmuramyl-tripeptide + N-Acetyl-D-glucosamine(anhydrous)N-Acetylmuramyl-tetrapeptide | periplasm | - | WP_014447734.1 | -